Organism: Haloferax profundi. Proteins placed by automatic annotation (unreviewed entries).

Member: pyridoxal 5'-phosphate synthase (glutamine hydrolyzing) (EC 4.3.3.6). Genes: pdxS (AUR66_11620, A0A0W1SQ29)
  aldehydo-D-ribose 5-phosphate + D-glyceraldehyde 3-phosphate + L-glutamine = pyridoxal 5'-phosphate + L-glutamate + phosphate + 3 H2O + H(+) [RHEA:31507]
Member: pyridoxal 5'-phosphate synthase (glutamine hydrolyzing) (EC 4.3.3.6); glutaminase (EC 3.5.1.2). Genes: pdxT (AUR66_09285, A0A0W1STF8)
  aldehydo-D-ribose 5-phosphate + D-glyceraldehyde 3-phosphate + L-glutamine = pyridoxal 5'-phosphate + L-glutamate + phosphate + 3 H2O + H(+) [RHEA:31507]
  L-glutamine + H2O = L-glutamate + NH4(+) [RHEA:15889]

Pathway: pyridoxal 5'-phosphate biosynthesis (cofactor biosynthesis) in Haloferax profundi.
